ecModel_batch (Yeast-Species-GEMs, ec_Kluyveromyces_marxianus_GEM): Riboflavin metabolism
Organism: Kluyveromyces marxianus
10 reactions and 11 genes.

- FMN + H2O → phosphate + riboflavin in the extracellular. acid phosphatase (secreted) (EC 3.1.3.2), encoded by PHO5 or PHO11 or PHO3 or PHO12.
- ATP + FMN + H+ → diphosphate + FAD in the cytoplasm. FMN adenylyltransferase (EC 2.7.7.2), encoded by FAD1.
- GTP + 3 H2O → 2,5-diamino-4-hydroxy-6-(5-phosphoribosylamino)pyrimidine + diphosphate + formate + 2 H+ in the cytoplasm. GTP cyclohydrolase II (EC 3.5.4.25), encoded by RIB1.
- 2,5-diamino-4-hydroxy-6-(5-phosphoribosylamino)pyrimidine + H+ + NADPH → 2,5-diamino-6-(5-phosphono)ribitylamino-4(3H)-pyrimidinone + NADP(+) in the cytoplasm. 2,5-diamino-6-ribosylamino-4(3H)-pyrimidinone 5'-phosphate reductase (NADPH) (EC 1.1.1.302), encoded by RIB7.
- 2,5-diamino-6-(5-phosphono)ribitylamino-4(3H)-pyrimidinone + H+ + H2O → 5-amino-6-(5-phosphoribitylamino)uracil + ammonium in the cytoplasm. 2,5-diamino-6-ribitylamino-4(3H)-pyrimidinone 5'-phosphate deaminase (EC 3.5.4.26, 5.4.99.28), encoded by RIB2.
- 2 H2O + TDP → H+ + 2 phosphate + thiamine in the extracellular. thiamin diphosphatase (EC 3.1.3.2), encoded by PHO3.
- H2O + TMP → phosphate + thiamine in the extracellular. thiamin phosphatase (EC 3.1.3.2), encoded by PHO3.
- D-ribulose 5-phosphate + 3.9683e-05 prot_W0TFQ0 → 2-hydroxy-3-oxobutyl phosphate + formate + H+ in the cytoplasm. 3,4-dihydroxy-2-butanone-4-phosphate synthase (No1), encoded by RIB3.
- 2-hydroxy-3-oxobutyl phosphate + 5-amino-6-(D-ribitylamino)uracil + 0.003655 prot_W0T644 → 6,7-dimethyl-8-(1-D-ribityl)lumazine + 2 H2O + phosphate in the cytoplasm. riboflavin synthase (No1), encoded by RIB4.
- 2 6,7-dimethyl-8-(1-D-ribityl)lumazine → 5-amino-6-(D-ribitylamino)uracil + riboflavin in the cytoplasm. riboflavin synthase (EC 2.5.1.9), encoded by RIB5.